phenylpropanoid biosynthesis, initial reactions

Organism: Linum usitatissimum
Source: FlaxCyc enzyme list, placed on PMN pathways by enzyme name (computationally predicted pathway/genome database)

Identifier: PWY1F-467
Pathway class: Cinnamate Biosynthesis
Part of: superpathway of scopolin and esculin biosynthesis
Linked pathways: 4-coumarate -> free phenylpropanoid acid biosynthesis -> phenylpropanoid biosynthesis -> flavonoid biosynthesis
Evidence in the reference record: experimental
References: PMID 15276452, 9449848, 9235908

Summary (from the reference record of this pathway):
The enzyme catalyzing the reaction from phenylalanin to trans-cinnamate, i.e. phenylalanine ammonia-lyase (PAL) has been characterized in Arabidopsis thaliana [PMID 15276452]. The next step is catalyzed by a cytochrome P450 dependent monooxygenase, i.e. cinnamate-4-hydroxylase that has been found together with its corresponding reductase in Arabidopsis. Its molecular function has been confirmed as recombinant proteins in yeast [PMID 9449848] [PMID 9235908]. Coumarate is a branching compound that gives rise to a variety of secondary compounds such as flavonoids, stilbenes and lignin.

Reactions in order:
1. L-phenylalanine => trans-cinnamate + ammonium (EC 4.3.1.25, 4.3.1.24; PHENYLALANINE-AMMONIA-LYASE-RXN)
   enzyme: phenylalanine ammonia-lyase, encoded by LUS10040416.G, LUS10001405.G, LUS10013805.G, LUS10023531.G, LUS10026518.G
2. H+ + trans-cinnamate + dioxygen + NADPH => H2O + NADP+ + 4-coumarate (EC 1.14.13.11; TRANS-CINNAMATE-4-MONOOXYGENASE-RXN)
   enzyme: cinnamate 4-hydroxylase, encoded by LUS10034449.G, LUS10019110.G, LUS10021671.G, LUS10035011.G, LUS10027598.G

Genes (10): LUS10040416.G, LUS10001405.G, LUS10013805.G, LUS10023531.G, LUS10026518.G, LUS10034449.G, LUS10019110.G, LUS10021671.G, LUS10035011.G, LUS10027598.G
